Organism: Thermoflexus hugenholtzii JAD2. Proteins placed by automatic annotation (unreviewed entries).

Other members. Genes: lspA (SAMN02746019_00012410, A0A212RE68)

Pathway: lipoprotein biosynthesis (signal peptide cleavage) (protein modification) in Thermoflexus hugenholtzii JAD2.
